# Nucleocytoplasmic transport - Triplophysa dalaica
KEGG pathway tdw03013
Organism: Triplophysa dalaica (Eukaryotes > Animals > Fishes > Cypriniformes)
Derived from the reference map by orthology, which does not show that the pathway is active here.
Class: Genetic Information Processing > Translation

The exchange of molecules between the nucleus and cytoplasm is mediated through nuclear pore complexes (NPCs) embedded in the nuclear envelope. The NPC is composed of highly conserved, distinct structural modules: the inner pore ring, the cytoplasmic and nuclear rings as well as the cytoplasmic filaments and the nuclear basket. Nuclear transport receptors (e.g. importins and exportins) mediate translocation of cargos through the NPC. Cargo proteins harbouring a nuclear export signal (NES) bind to exportins and Ran-GTP to form an export complex in the nucleoplasm. Nuclear export of bulk mRNA is provided by the non-karyopherin transport proteins TAP-p15 in a Ran-GTP-independent manner. Several EJC factors are known to function in mRNA export.

Genes:
* eef1a2 (130409000): elongation factor 1-alpha 2 [K03231]
* eef1a1l3 (130413023): elongation factor 1-alpha-like [K03231]
* 130415927: elongation factor 1-alpha-like [K03231]
* 130416052: elongation factor 1-alpha [K03231]
* eef1a1a (130431260): elongation factor 1-alpha 1a [K03231]
* senp2 (130424573): sentrin-specific protease 2 [K03345; EC 3.4.22.68]
* nmd3 (130428294): 60S ribosomal export protein NMD3 [K07562]
* ran (130438502): GTP-binding nuclear protein Ran [K07936]
* tpra (130415477): nucleoprotein TPR [K09291]
* tprb (130434095): nucleoprotein TPR [K09291]
* ube2ib (130413608): SUMO-conjugating enzyme UBC9-A [K10577]
* 130426277: SUMO-conjugating enzyme UBC9-like [K10577]
* ube2ia (130426808): SUMO-conjugating enzyme UBC9-B [K10577]
* sumo3a (130424617): small ubiquitin-related modifier 3-like [K12160]
* sumo1 (130424745): small ubiquitin-related modifier 1 [K12160]
* sumo2b (130425999): small ubiquitin-related modifier 2 [K12160]
* sumo3b (130427420): small ubiquitin-related modifier 3 [K12160]
* ranbp2 (130427556): E3 SUMO-protein ligase RanBP2 isoform X1 [K12172; EC 2.3.2.-]
* ddx39b (130415514): DEAD (Asp-Glu-Ala-Asp) box polypeptide 39B [K12812; EC 5.6.2.7]
* acin1a (130417201): LOW QUALITY PROTEIN: apoptotic chromatin condensation inducer in the nucleus [K12875]
* acin1b (130428917): apoptotic chromatin condensation inducer 1b [K12875]
* rbm8a (130432442): RNA-binding protein 8A [K12876]
* magoh (130407213): protein mago nashi homolog [K12877]
* thoc1 (130417458): THO complex subunit 1 [K12878]
* thoc2 (130437653): THO complex subunit 2 [K12879]
* thoc3 (130438060): THO complex subunit 3 [K12880]
* alyref (130426653): THO complex subunit 4 [K12881]
* ncbp1 (130438245): nuclear cap-binding protein subunit 1 isoform X1 [K12882]
* eif4a3 (130410201): eukaryotic initiation factor 4A-III [K13025; EC 5.6.2.7]
* pnn (130436769): pinin [K13114]
* snupn (130414038): snurportin-1 [K13151]
* srrm1 (130436520): serine/arginine repetitive matrix protein 1 [K13171]
* thoc5 (130413962): THO complex subunit 5 [K13174]
* thoc6 (130426267): THO complex subunit 6 [K13175]
* thoc7 (130410074): THO complex subunit 7 [K13176]
* sec13 (130430115): protein SEC13 homolog [K14004]
* nxf1b (130407708): nuclear RNA export factor [K14284]
* nxf1a (130437980): nuclear RNA export factor [K14284]
* nxt2 (130437950): NTF2-related export protein 1/2 [K14285]
* xpot (130420545): exportin-T [K14288]
* 130431473: exportin-5 [K14289]
* xpo1a (130409209): exportin-1 isoform X1 [K14290]
* xpo1b (130436489): exportin-1 [K14290]
* phax (130411656): phosphorylated adapter RNA export protein [K14291]
* kpnb1 (130415548): importin subunit beta-1 [K14293]
* pym1 (130407210): partner of Y14 and mago [K14294]
* 130417066: nuclear pore complex protein Nup50 [K14295]
* nup50 (130421512): nuclear pore complex protein Nup50 [K14295]
* nup153 (130415757): nuclear pore complex protein Nup153 [K14296]
* nup98 (130407739): nuclear pore complex protein Nup98-Nup96 [K14297]
* rae1 (130424677): mRNA export factor isoform X1 [K14298]
* seh1l (130416094): nucleoporin SEH1 isoform X1 [K14299]
* 130432932: nucleoporin SEH1-like [K14299]
* nup133 (130433246): nuclear pore complex protein Nup133 [K14300]
* nup107 (130420988): nuclear pore complex protein Nup107 [K14301]
* nup37 (130420956): nucleoporin Nup37 isoform X1 [K14302]
* nup160 (130414142): nuclear pore complex protein Nup160 isoform X1 [K14303]
* nup85 (130425925): nuclear pore complex protein Nup85 [K14304]
* nup43 (130434428): nucleoporin Nup43 [K14305]
* nup62l (130437658): nuclear pore complex protein Nup62 [K14306]
* nup58 (130413018): nucleoporin p58/p45 [K14307]
* nup54 (130407622): nuclear pore complex protein Nup54 [K14308]
* nup93 (130435735): nuclear pore complex protein Nup93 [K14309]
* nup205 (130435176): nuclear pore complex protein Nup205 isoform X1 [K14310]
* nup188 (130408388): nuclear pore complex protein Nup188 [K14311]
* nup155 (130412080): nuclear pore complex protein Nup155 [K14312]
* nup35 (130427515): nuclear pore complex protein Nup53 [K14313]
* nup210 (130408942): nuclear pore complex protein Nup210 [K14314]
* 130432480: nuclear pore complex protein Nup210 [K14314]
* ndc1 (130418110): nucleoporin NDC1 [K14315]
* pom121 (130411653): nuclear pore complex protein Nup121 [K14316]
* nup214 (130419934): nuclear pore complex protein Nup214 [K14317]
* nup88 (130419076): nuclear pore complex protein Nup88 [K14318]
* rangap1a (130425927): Ran GTPase-activating protein 1 [K14319]
* rangap1b (130439157): Ran GTPase-activating protein 1 [K14319]
* aaas (130428069): aladin [K14320]
* nup42 (130415546): nucleoporin-like protein 2 [K14321]
* casc3 (130426684): protein CASC3 [K14323]
* sap18 (130427490): histone deacetylase complex subunit SAP18 [K14324]
* upf1 (130417569): regulator of nonsense transcripts 1 [K14326; EC 5.6.2.5, 5.6.2.3]
* upf2 (130421187): regulator of nonsense transcripts 2 [K14327]
* upf3a (130427723): regulator of nonsense transcripts 3 [K14328]
* upf3b (130438077): regulator of nonsense transcripts 3 [K14328]
* kpna6 (130415321): importin subunit alpha-7 isoform X1 [K15042]
* kpna5 (130432502): importin subunit alpha-6 [K15042]
* kpna7 (130411870): importin subunit alpha-8 [K15043]
* 130424554: importin subunit alpha-1-like isoform X1 [K15043]
* kpna2 (130426142): importin subunit alpha-1 [K15043]
* tnpo3 (130420330): transportin-3 [K15436]
* cse1l (130410642): exportin-2 [K18423]
* xpo7 (130412269): exportin-7 [K18460]
* ddx19a (130409469): ATP-dependent RNA helicase DDX19/DBP5 [K18655; EC 5.6.2.7]
* ddx19b (130410279): ATP-dependent RNA helicase DDX19/DBP5 [K18655; EC 5.6.2.7]
* gle1 (130439984): nucleoporin GLE1 [K18723]
* tnpo2b (130412884): transportin-2 [K18727]
* tnpo2a (130426225): transportin-2 [K18727]
* tnpo1 (130419055): transportin-1 [K18752]
* ipo8 (130421013): importin-8 [K18755]
* ipo4 (130413646): importin-4 [K20221]
* ipo5 (130410878): importin-5 [K20222]
* ipo7 (130418344): importin-7 [K20223]
* ipo9 (130410492): importin-9 [K20224]
* tmem33 (130438020): transmembrane protein 33 [K20724]
* kpna4 (130428402): importin subunit alpha-4/3 [K23583]
* kpna3 (130433848): importin subunit alpha-4/3 [K23583]
* kpna1 (130412905): importin subunit alpha-5 [K23940]
* ahctf1 (130436820): protein ELYS [K25129]
* ipo11 (130407244): importin-11 [K25201]
* xpo4 (130427990): exportin-4 [K25203]
* xpo6 (130426526): exportin-6 [K25204]
